2-deoxy-D-ribose 1-phosphate degradation in Heliomicrobium undosum

Class: Carbohydrate degradation. Proteins placed by automatic annotation (unreviewed entries).

Sub-pathway: D-glyceraldehyde 3-phosphate and acetaldehyde from 2-deoxy-alpha-D-ribose 1-phosphate
Step 2 of 2: deoxyribose-phosphate aldolase (EC 4.1.2.4). Genes: deoC (GTO91_03600, A0A845KYV7)
  2-deoxy-D-ribose 5-phosphate = D-glyceraldehyde 3-phosphate + acetaldehyde [RHEA:12821]
